# Alanine, aspartate and glutamate metabolism - Pyrococcus abyssi
KEGG pathway pab00250
Organism: Pyrococcus abyssi (Prokaryotes > Archaea > Methanobacteriota > Pyrococcus)
Genes are placed on KEGG's reference pathway by orthology. The organism may not use every step.
Class: Metabolism > Amino acid metabolism

[Reactions]
  4-Aminobutanoate <=> Succinate semialdehyde. 4-Aminobutanoate + 2-Oxoglutarate <=> Succinate semialdehyde + L-Glutamate (R01648, EC 2.6.1.19). Catalysed by 4-aminobutyrate aminotransferase: PAB1921, PAB2386, PAB0086, gabT (PAB0501).
  L-Glutamate <=> Ammonia + 2-Oxoglutarate. L-Glutamate + NAD+ + H2O <=> 2-Oxoglutarate + Ammonia + NADH + H+ (R00243, EC 1.4.1.3). Catalysed by glutamate dehydrogenase (NAD(P)+): gdh (PAB0391).
  L-Glutamate <=> Ammonia + 2-Oxoglutarate. L-Glutamate + NADP+ + H2O <=> 2-Oxoglutarate + Ammonia + NADPH + H+ (R00248, EC 1.4.1.13, 1.4.1.3). Catalysed by glutamate dehydrogenase (NAD(P)+): gdh; glutamate synthase (NADPH) small chain: PAB1214.
  L-Glutamine + 2-Oxoglutarate => L-Glutamate. 2 L-Glutamate + NADP+ <=> L-Glutamine + 2-Oxoglutarate + NADPH + H+ (R00114, EC 1.4.1.13). Catalysed by glutamate synthase (NADPH) small chain: PAB1214.
  L-Glutamate => L-Glutamine. ATP + L-Glutamate + Ammonia <=> ADP + Orthophosphate + L-Glutamine (R00253, EC 6.3.1.2). Catalysed by glutamine synthetase: PAB1292.
  L-Glutamine => Ammonia + L-Glutamate. L-Glutamine + H2O <=> L-Glutamate + Ammonia (R00256, EC 3.5.1.2). Catalysed by phosphoribosylformylglycinamidine synthase subunit PurQ / glutaminase: PAB1200.
  L-Glutamine => D-Glucosamine 6-phosphate. L-Glutamine + D-Fructose 6-phosphate <=> L-Glutamate + D-Glucosamine 6-phosphate (R00768, EC 2.6.1.16). Catalysed by glutamine---fructose-6-phosphate transaminase (isomerizing): PAB2201, PAB1348.
  L-Glutamine => 5-Phosphoribosylamine. 5-Phosphoribosylamine + Diphosphate + L-Glutamate <=> L-Glutamine + 5-Phospho-alpha-D-ribose 1-diphosphate + H2O (R01072, EC 2.4.2.14). Catalysed by amidophosphoribosyltransferase: purF (PAB0151).
  L-Alanine <=> Pyruvate. L-Alanine + 2-Oxoglutarate <=> Pyruvate + L-Glutamate (R00258, EC 2.6.1.2). Catalysed by alanine-synthesizing transaminase: PAB1810.
  L-Alanine => Pyruvate. L-Alanine + Glyoxylate <=> Pyruvate + Glycine (R00369, EC 2.6.1.-). Catalysed by glyoxylate aminotransferase: PAB1810.
  L-Aspartate <=> Oxaloacetate. L-Aspartate + 2-Oxoglutarate <=> Oxaloacetate + L-Glutamate (R00355, EC 2.6.1.1). Catalysed by aspartate aminotransferase: PAB1523.
  L-Aspartate => Oxaloacetate. L-Aspartate + H2O + Oxygen <=> Oxaloacetate + Ammonia + Hydrogen peroxide (R00357, EC 1.4.3.16). Catalysed by L-aspartate oxidase: PAB2343.
  L-Asparagine => L-Aspartate. L-Asparagine + H2O <=> L-Aspartate + Ammonia (R00485, EC 3.5.1.1). Catalysed by L-asparaginase: PAB2294; L-asparaginase / beta-aspartyl-peptidase: asnA-2 (PAB0145).
  L-Aspartate <=> D-Aspartate (R00491, EC 5.1.1.13). Catalysed by aspartate racemase: racD-1 (PAB0912), PAB2073.
  L-Aspartate <=> L-Asparagine. ATP + L-Aspartate + L-Glutamine + H2O <=> AMP + Diphosphate + L-Asparagine + L-Glutamate (R00578, EC 6.3.5.4). Catalysed by asparagine synthase (glutamine-hydrolysing): PAB1605, asnB (PAB0750).
  L-Aspartate => N6-(1,2-Dicarboxyethyl)-AMP. GTP + IMP + L-Aspartate <=> GDP + Orthophosphate + N6-(1,2-Dicarboxyethyl)-AMP (R01135, EC 6.3.4.4). Catalysed by adenylosuccinate synthase: PAB1303.
  N6-(1,2-Dicarboxyethyl)-AMP => Fumarate. N6-(1,2-Dicarboxyethyl)-AMP <=> Fumarate + AMP (R01083, EC 4.3.2.2). Catalysed by adenylosuccinate lyase: purB (PAB0829).
  L-Aspartate => N-Carbamoyl-L-aspartate. Carbamoyl phosphate + L-Aspartate <=> Orthophosphate + N-Carbamoyl-L-aspartate (R01397, EC 2.1.3.2). Catalysed by aspartate carbamoyltransferase catalytic subunit: PAB1498; aspartate carbamoyltransferase regulatory subunit: PAB1499.
